Pathway: Virion - Flavivirus and Alphavirus - Dipodomys spectabilis (banner-tailed kangaroo rat)
KEGG pathway dsp03264
Organism: Dipodomys spectabilis (banner-tailed kangaroo rat) (Eukaryotes > Animals > Mammals > Rodents)
The steps and any description are KEGG's general ones. This genome's genes are matched to them by orthology.
Class: Genetic Information Processing > Information processing in viruses

## Genes
* Tyro3 (122114611): tyrosine-protein kinase receptor TYRO3 [K05116; EC 2.7.10.1]
* 122119791: CD209 antigen-like protein C isoform X1 [K06563]
* 122119793: CD209 antigen-like protein 2 isoform X1 [K06563]
* 122119794: CD209 antigen-like protein E [K06563]
* 122119795: CD209 antigen-like protein E [K06563]
* 122119797: CD209 antigen-like protein C [K06563]
* 122119920: CD209 antigen-like protein C [K06563]
* 122119921: CD209 antigen-like protein 2 [K06563]
* Phb1 (122103284): prohibitin [K17080]
* Havcr1 (122101055): hepatitis A virus cellular receptor 1 [K20413]
* Mxra8 (122127329): matrix remodeling-associated protein 8 [K24402]
